Escherichia coli 1919D62
========================

Carbohydrate-active enzymes of this genome, by CAZy family (locus or protein name [GenBank protein]).
Taxonomy ID: 562
Lineage: cellular organisms; Bacteria; Pseudomonadati; Pseudomonadota; Gammaproteobacteria; Enterobacterales; Enterobacteriaceae; Escherichia
Glycoside Hydrolases (GH) in 45 proteins; GlycosylTransferases (GT) in 40 proteins; Carbohydrate Esterases (CE) in 7 proteins; Carbohydrate-Binding Modules (CBM) in 8 proteins

GH1
  GJD96_23800 (AscB) [QGL39744.1]
  GJD96_12930 [QGL37793.1]
  GJD96_05995 [QGL36542.1]
  GJD96_07170 (AscB) [QGL36749.1]
GH2
  GJD96_18720 [QGL38842.1]
  GJD96_12335 (UidA) [QGL37689.1]
  GJD96_04830 (EbgA) [QGL36336.1]
GH3
  GJD96_14895 (NagZ) [QGL38141.1]
  GJD96_09805 (BglX) [QGL37228.1]
GH4
  GJD96_21775 (MelA) [QGL39386.1]
  GJD96_11720 [QGL37574.1]
GH8
  GJD96_02595 (BcsZ) [QGL35925.1]
GH13
  GJD96_21145 (TreC) [QGL39270.1]
  GJD96_13925 [QGL37971.1]
  GJD96_02350 (MalS) [QGL35879.1]
  GJD96_10760 (AmyA) [QGL37394.1]
GH23
  GJD96_14555 (EmtA) [QGL38082.1]
  GJD96_20440 (SltY) [QGL39145.1]
  GJD96_07820 (MltF) [QGL36857.1]
  GJD96_05620 (MltC) [QGL36472.1]
GH23+CBM50+CBM50
  GJD96_19320 (MltD) [QGL38944.1]
GH24
  GJD96_12675 [QGL37749.1]
GH25
  GJD96_09970 [QGL37257.1]
GH31
  GJD96_01890 (YicI) [QGL35795.1]
GH32
  GJD96_08780 [QGL37032.1]
GH37
  GJD96_14535 (TreA) [QGL38078.1]
  GJD96_02655 (TreF) [QGL35937.1]
GH38
  GJD96_16865 (MngB) [QGL38506.1]
GH63
  GJD96_04810 [QGL36332.1]
GH65
  GJD96_13890 (YcjT) [QGL37964.1]
GH73
  GJD96_15020 (FlgJ) [QGL39868.1]
GH77
  GJD96_03205 (MalQ) [QGL36034.1]
GH102
  GJD96_06620 (MltA) [QGL36646.1]
GH103
  GJD96_07245 (MltB) [QGL36763.1]
GH127
  GJD96_02275 [QGL35865.1]
GH186
  GJD96_15180 (MdoG) [QGL39869.1]
  GJD96_13510 [QGL37893.1]
GHnc
  GJD96_06375 [QGL36606.1]
  GJD96_02355 [QGL35880.1]
  GJD96_00895 [QGL35639.1]
  GJD96_14945 (YceG) [QGL38151.1]
GT2
  GJD96_15175 (MdoH) [QGL38195.1]
  GJD96_15280 (PgaC) [QGL38212.1]
  GJD96_18635 [QGL38826.1]
  GJD96_09245 (ArnC) [QGL37123.1]
  GJD96_10295 [QGL37318.1]
  GJD96_10290 [QGL37317.1]
  GJD96_10190 (WcaE) [QGL37298.1]
  GJD96_10170 (WcaA) [QGL37294.1]
  GJD96_02085 (WaaH) [QGL35831.1]
  GJD96_10275 [QGL37314.1]
  GJD96_02585 (BcsA) [QGL35923.1]
GT4
  GJD96_10285 [QGL37316.1]
  GJD96_02045 [QGL35823.1]
  GJD96_10180 (WcaC) [QGL37296.1]
  GJD96_02020 [QGL35818.1]
  GJD96_10215 (WcaI) [QGL37303.1]
  GJD96_10245 (WcaL) [QGL37309.1]
GT5
  GJD96_03130 (GlgA) [QGL36022.1]
GT8
  GJD96_02030 (WaaO) [QGL35820.1]
  GJD96_02040 [QGL35822.1]
GT9
  GJD96_02055 (RfaC) [QGL35825.1]
  GJD96_02060 (RfaF) [QGL35826.1]
  GJD96_02015 (RfaQ) [QGL35817.1]
GT19
  GJD96_19470 (LpxB) [QGL38968.1]
GT20
  GJD96_10925 (OtsA) [QGL37423.1]
GT26
  GJD96_23420 (RffM) [QGL39676.1]
GT28
  GJD96_19925 (MurG) [QGL39053.1]
GT30
  GJD96_02010 [QGL35816.1]
GT35
  GJD96_03200 (MalP) [QGL36033.1]
  GJD96_03135 [QGL36023.1]
GT51
  GJD96_19630 (MrcB) [QGL38998.1]
  GJD96_04145 (MtgA) [QGL36209.1]
  GJD96_03315 (MrcA) [QGL36055.1]
  GJD96_08015 (PbpC) [QGL36895.1]
GT56
  GJD96_23430 (RffT) [QGL39678.1]
GT83
  GJD96_09230 (ArnT) [QGL37120.1]
GT119
  GJD96_17395 (MrdB) [QGL38594.1]
  GJD96_19930 (FtsW) [QGL39054.1]
GT120
  GJD96_23425 (WzyE) [QGL39677.1]
GT121
  GJD96_02050 (RfaL) [QGL35824.1]
CE4+GH153
  GJD96_15275 (PgaB) [QGL38211.1]
CE8
  GJD96_16660 [QGL38473.1]
CE9
  GJD96_17200 (NagA) [QGL38564.1]
  GJD96_04520 (NagA) [QGL36278.1]
CE11
  GJD96_19895 (LpxC) [QGL39047.1]
CEnc
  GJD96_11725 (ChbG) [QGL37575.1]
  GJD96_20890 [QGL39227.1]
CBM34+GH13
  GJD96_18455 (MalZ) [QGL38793.1]
CBM48+GH13
  GJD96_03115 (GlgB) [QGL36019.1]
  GJD96_03120 (GlgX) [QGL36020.1]
CBM50
  GJD96_11125 (MepM) [QGL37460.1]
  GJD96_07425 (KbP) [QGL36794.1]
  GJD96_06180 [QGL36577.1]
  GJD96_07000 (NlpD) [QGL36718.1]